Organism: Flavobacterium crassostreae. Proteins placed by automatic annotation (unreviewed entries).

Sub-pathway: carbamoyl phosphate from bicarbonate
Step 1 of 1: carbamoyl-phosphate synthase (glutamine-hydrolyzing) (EC 6.3.5.5). Genes: carA (LPBF_06550, A0A1B9E3S6)
  hydrogencarbonate + L-glutamine + 2 ATP + H2O = carbamoyl phosphate + L-glutamate + 2 ADP + phosphate + 2 H(+) [RHEA:18633]
  L-glutamine + H2O = L-glutamate + NH4(+) [RHEA:15889]

Pathway: L-arginine biosynthesis (amino-acid biosynthesis) in Flavobacterium crassostreae.
